Malonyl-CoA biosynthesis in Aspergillus fumigatus A1163

Class: Lipid metabolism. Proteins placed by automatic annotation (unreviewed entries).

Sub-pathway: malonyl-CoA from acetyl-CoA
Step 1 of 1: biotin carboxylase (EC 6.3.4.14); acetyl-CoA carboxylase (EC 6.4.1.2). Genes: AFUB_024590 (B0XRR7)
  N(6)-biotinyl-L-lysyl-[protein] + hydrogencarbonate + ATP = N(6)-carboxybiotinyl-L-lysyl-[protein] + ADP + phosphate + H(+) [RHEA:13501]
  hydrogencarbonate + acetyl-CoA + ATP = malonyl-CoA + ADP + phosphate + H(+) [RHEA:11308]
